Nitrate reduction (assimilation) in Roseibium aggregatum

Class: Nitrogen metabolism. Proteins placed by automatic annotation (unreviewed entries).

Other members. Genes: nasD (LAL4801_01170, A0A0M6XY04)
